# Bacterial secretion system - Candidatus Velamenicoccus archaeovorus
KEGG pathway vai03070
Organism: Candidatus Velamenicoccus archaeovorus (Prokaryotes > Bacteria > Omnitrophota > Velamenicoccus)
The steps and any description are KEGG's general ones. This genome's genes are matched to them by orthology.
Only part of this genome's gene assignments is listed here.
Class: Environmental Information Processing > Membrane transport

[Genes]
BU251_05920: type II secretory pathway ATPase GspE/PulE or type IV pilus assembly pathway ATPase PilB [K02454; EC 7.4.2.8]
BU251_07115: preprotein translocase subunit SecA [K03070; EC 7.4.2.8]
BU251_09550: hypothetical protein [K03217]
